Ubiquinone biosynthesis in Oreotrochilus melanogaster

Class: Cofactor biosynthesis. Proteins placed by automatic annotation (unreviewed entries).

Member: 4-hydroxybenzoate polyprenyltransferase (EC 2.5.1.39). Genes: Ubiad1 (OREMEL_R11516, A0A7L3NIF3)
  all-trans-decaprenyl diphosphate + 4-hydroxybenzoate = 4-hydroxy-3-(all-trans-decaprenyl)benzoate + diphosphate [RHEA:44564]
  menadiol + (2E,6E,10E)-geranylgeranyl diphosphate = menaquinol-4 + diphosphate [RHEA:74083]
Other members. Genes: Coq8a (OREMEL_R05188, A0A7L3N3D0), Coq9 (OREMEL_R11188, A0A7L3NYE4)
